Organism: Streptomyces roseochromogenus subsp. oscitans DS 12.976. Proteins placed by automatic annotation (unreviewed entries).

Member: assimilatory sulfite reductase (ferredoxin) (EC 1.8.7.1). Genes: M878_31340 (V6JWB8)
  hydrogen sulfide + 6 oxidized [2Fe-2S]-[ferredoxin] + 3 H2O = sulfite + 6 reduced [2Fe-2S]-[ferredoxin] + 7 H(+) [RHEA:23132]

Pathway: nitrate reduction (assimilation) (nitrogen metabolism) in Streptomyces roseochromogenus subsp. oscitans DS 12.976.
